Pathway: Ras signaling pathway - Tupaia chinensis (Chinese tree shrew)
KEGG pathway tup04014
Organism: Tupaia chinensis (Chinese tree shrew) (Eukaryotes > Animals > Mammals > Scandentia)
Derived from the reference map by orthology, which does not show that the pathway is active here.
Class: Environmental Information Processing > Signal transduction

The Ras proteins are GTPases that function as molecular switches for signaling pathways regulating cell proliferation, survival, growth, migration, differentiation or cytoskeletal dynamism. Ras proteins transduce signals from extracellular growth factors by cycling between inactive GDP-bound and active GTP-bound states. The exchange of GTP for GDP on RAS is regulated by guanine nucleotide exchange factors (GEFs) and GTPase-activating proteins (GAPs). Activated RAS (RAS-GTP) regulates multiple cellular functions through effectors including Raf, phosphatidylinositol 3-kinase (PI3K) and Ral guanine nucleotide-dissociation stimulator (RALGDS).

## Interactions and regulation (reference wiring, genes placed by orthology)
GDP binds HRAS group (HRAS, KRAS, NRAS, MRAS, RRAS, RRAS2, 106734036 [RRAS2]).
RASA1 group (RASA1, RASA2, RASA3, RASA4B, SYNGAP1, RASAL1, RASAL2, RASAL3) activates HRAS group.
HRAS group activates RASSF1, RASSF5, TIAM1, PIK3CD group (PIK3CD, PIK3CB, PIK3CA, PIK3R2, PIK3R3, PIK3R1, 106736453 [PIK3CA_B_D]), AFDN, RAF1, RALGDS, RGL1, RGL2, PLCE1, RIN1 and RALBP1.
HRAS group inhibits BRAP and RAPGEF5.
RASSF5 activates STK4.
RASSF1 activates STK4 and TIAM1.
RASSF1 binds RASSF5.
STK4 binds STK4.
TIAM1 activates RAC1/RAC2/RAC3.
RAC1/RAC2/RAC3 activates PAK1 group (PAK1, PAK2, PAK3, PAK4, PAK5, PAK6) and RHOA.
PIK3CD group activates RAC1/RAC2/RAC3.
PIK3CD group activates Phosphatidylinositol-3,4,5-trisphosphate.
Phosphatidylinositol-3,4,5-trisphosphate activates TIAM1 and AKT2/AKT1/AKT3.
AKT2/AKT1/AKT3 activates IKBKG/CHUK/IKBKB.
AKT2/AKT1/AKT3 inhibits BAD and RALGAPA1/RALGAPA2/RALGAPB by phosphorylation.
AKT2/AKT1/AKT3 inhibits FOXO4.
BAD inhibits BCL2L1.
IKBKG/CHUK/IKBKB activates NFKB1/RELA.
RALGAPA1/RALGAPA2/RALGAPB inhibits RALA/RALB.
RALA/RALB activates MAPK10/MAPK8/MAPK9, EXOC2, PLD1/PLD2 and RALBP1.
EXOC2 activates TBK1.
TBK1 activates REL.
RALBP1 activates CDC42 and RAC1/RAC2/RAC3.
CDC42 activates MAPK10/MAPK8/MAPK9.
FOXO4 activates FASLG.
RGL2 activates RALA/RALB.
RGL1 activates RALA/RALB.
RALGDS activates RALA/RALB.
RAF1 activates MAP2K1/MAP2K2 by phosphorylation.
MAP2K1/MAP2K2 activates MAPK1/MAPK3 by phosphorylation.
MAPK1/MAPK3 activates PLA1A group (PLA1A, PLA2G5, PLA2G2F, PLA2G2D, PLA2G2A, PLA2G2E, PLA2G2C, PLA2G3, PLA2G10, PLA2G1B, PLA2G12A, PLA2G12B, PLA2G4C, PLA2G4E, PLA2G4D, JMJD7, PLA2G4F, PLA2G4A, PLA2G6, PLA2G16), ELK1 and ETS1/ETS2.
RAPGEF5 activates RAP1A/RAP1B.
BRAP inhibits KSR1/KSR2.
PLCE1 activates Diacylglycerol and D-myo-Inositol 1,4,5-trisphosphate.
Diacylglycerol activates PRKCA/PRKCB/PRKCG.
RALBP1 activates ARF6.
ARF6 activates RAC1.
RIN1 activates ABL1/ABL2 and RAB5A/RAB5B/RAB5C.
EGF group (EGF, TGFA, FGF1, FGF2, FGF9, FGF16, FGF18, FGF20, FGF17, FGF5, FGF6, FGF3, FGF4, FGF8, FGF10, FGF22, FGF7, FGF19, FGF21, FGF23, NGF, BDNF, NTF3, NTF4, INS, IGF1, IGF2, PDGFA, PDGFB, PDGFD, PDGFC, CSF1, KITLG, FLT3LG, VEGFA, VEGFB, PGF, VEGFC, VEGFD, HGF, ANGPT1, ANGPT2, ANGPT4, EFNA5, EFNA1, EFNA4, EFNA2, 102480823 [FGF19], 102472273 [ANGPT2]) activates EGFR group (EGFR, FGFR1, FGFR2, FGFR3, FGFR4, NGFR, NTRK1, NTRK2, INSR, IGF1R, PDGFRA, PDGFRB, CSF1R, KIT, FLT3, FLT1, FLT4, KDR, MET, TEK, EPHA2).
EGFR group activates SHC1 group (SHC1, SHC2, SHC3, SHC4).
SHC1 group binds GRB2.
GRB2 binds GAB1/GAB2 and PTPN11/102498455 [PTPN11].
GRB2 activates SOS1/SOS2.
SOS1/SOS2 activates HRAS group.
102468690 [TRAV] group (102468690 [TRAV], 102498024 [TRAV], 102478258 [TRAV], 102481630 [TRBV], 102483735 [TRBV], 102485402 [TRBV], 102486266 [TRBV]) activates ZAP70.
ZAP70 activates LAT.
LAT activates PLCG1/PLCG2.
PLCG1/PLCG2 activates Diacylglycerol.
Diacylglycerol indirectly activates RASGRP1 group (RASGRP1, RASGRP2, RASGRP3, RASGRP4).
RASGRP1 group activates HRAS group.
HTR7 activates GNB1 group (GNB1, GNB2, GNB3, GNB5, GNG2, GNG3, GNG4, GNG7, GNG8, GNG11, GNG12, GNG13, GNGT1, GNGT2, 102467951 [GNG5]).
HTR7 indirectly activates 3',5'-Cyclic AMP and Calcium cation.
3',5'-Cyclic AMP activates PRKACB/PRKACA.
PRKACB/PRKACA activates RASGRF1/RASGRF2 by phosphorylation.
RASGRF1/RASGRF2 activates HRAS group.
GNB1 group activates RASGRF1/RASGRF2.
Calcium cation activates CALM3 group (CALM3, CALML5, CALML3, CALM1, CALM2, CALML6, CALMODULIN, CALML4, 102484707 [CALM], 102485493 [CALM]).
CALM3 group activates RASGRF1/RASGRF2.
GTP binds HRAS group.
SHOC2 binds HRAS group and RAF1.
SOS1/SOS2 activates HRAS/KRAS/NRAS and MRAS.
MRAS activates RASSF5, PIK3CD group, AFDN and RAPGEF5.
HRAS/KRAS/NRAS activates RASSF5, TIAM1, PIK3CD group, AFDN, RAF1, BRAP, RALGDS, PLCE1 and RIN1.
RASGRP1 group activates HRAS/KRAS/NRAS.
RASGRF1 activates HRAS/KRAS/NRAS, MRAS and RRAS.
RRAS activates RASSF5, PIK3CD group, RAF1, RALGDS, PLCE1 and RALBP1.

## Genes
EGF (102490423): epidermal growth factor [K04357]
TGFA (102497817): transforming growth factor alpha [K08774]
FGF1 (102472932): fibroblast growth factor 1 [K18496]
FGF2 (102498637): fibroblast growth factor 2 [K18497]
FGF9 (102489294): fibroblast growth factor 9 [K04358]
FGF16 (102500824): fibroblast growth factor 16 [K04358]
FGF18 (102496950): fibroblast growth factor 18 [K04358]
FGF20 (102470973): fibroblast growth factor 20 [K04358]
FGF17 (102477924): fibroblast growth factor 17 [K04358]
FGF5 (102492980): fibroblast growth factor 5 [K04358]
FGF6 (102478652): fibroblast growth factor 6 [K04358]
FGF3 (102470048): fibroblast growth factor 3 [K04358]
FGF4 (102470471): fibroblast growth factor 4 [K04358]
FGF8 (102496545): fibroblast growth factor 8 [K04358]
FGF10 (102500031): fibroblast growth factor 10 [K04358]
FGF22 (102494532): fibroblast growth factor 22 [K04358]
FGF7 (102476072): fibroblast growth factor 7 [K04358]
FGF19 (102470889): fibroblast growth factor 19 [K22603]
102480823: fibroblast growth factor 19 [K22603]
FGF21 (102474175): fibroblast growth factor 21 [K22429]
FGF23 (102479073): fibroblast growth factor 23 [K22428]
NGF (102501945): nerve growth factor [K02582]
BDNF (102475289): brain derived neurotrophic factor [K04355]
NTF3 (102484355): neurotrophin 3 [K04356]
NTF4 (102468545): neurotrophin 4 [K12457]
INS (102481191): insulin [K04526]
IGF1 (102490248): insulin like growth factor 1 [K05459]
IGF2 (102481608): insulin like growth factor 2 [K13769]
PDGFA (102499235): platelet derived growth factor subunit A [K04359]
PDGFB (102482500): platelet derived growth factor subunit B [K17386]
PDGFD (102485007): platelet derived growth factor D [K05450]
PDGFC (102487522): platelet derived growth factor C [K05450]
CSF1 (102492960): colony stimulating factor 1 [K05453]
KITLG (102501429): KIT ligand [K05461]
FLT3LG (102494016): fms related tyrosine kinase 3 ligand [K05454]
VEGFA (102499303): vascular endothelial growth factor A [K05448]
VEGFB (102494761): vascular endothelial growth factor B [K16858]
PGF (102480300): placental growth factor [K16859]
VEGFC (102498502): vascular endothelial growth factor C [K05449]
VEGFD (102486007): vascular endothelial growth factor D [K05449]
HGF (102483689): hepatocyte growth factor [K05460]
ANGPT1 (102471695): angiopoietin 1 [K05465]
102472273: angiopoietin 2 [K05466]
ANGPT2 (102500020): angiopoietin 2 [K05466]
ANGPT4 (102482199): angiopoietin 4 [K05467]
EFNA5 (102502764): ephrin A5 [K05462]
EFNA1 (102477308): ephrin A1 [K05462]
EFNA4 (102477745): ephrin A4 [K05462]
EFNA2 (102468360): ephrin A2 [K05462]
EGFR (102485304): epidermal growth factor receptor [K04361; EC 2.7.10.1]
FGFR1 (102484087): fibroblast growth factor receptor 1 [K04362; EC 2.7.10.1]
FGFR2 (102484403): fibroblast growth factor receptor 2 [K05093; EC 2.7.10.1]
FGFR3 (102500041): fibroblast growth factor receptor 3 [K05094; EC 2.7.10.1]
FGFR4 (102475159): fibroblast growth factor receptor 4 [K05095; EC 2.7.10.1]
NGFR (102498614): nerve growth factor receptor [K02583]
NTRK1 (102485200): neurotrophic receptor tyrosine kinase 1 [K03176; EC 2.7.10.1]
NTRK2 (102497563): BDNF/NT-3 growth factors receptor [K04360; EC 2.7.10.1]
INSR (102469167): insulin receptor [K04527; EC 2.7.10.1]
IGF1R (102473496): insulin like growth factor 1 receptor [K05087; EC 2.7.10.1]
PDGFRA (102488187): platelet derived growth factor receptor alpha [K04363; EC 2.7.10.1]
PDGFRB (102492413): platelet derived growth factor receptor beta [K05089; EC 2.7.10.1]
CSF1R (102491581): colony stimulating factor 1 receptor [K05090; EC 2.7.10.1]
KIT (102489301): KIT proto-oncogene receptor tyrosine kinase [K05091; EC 2.7.10.1]
FLT3 (106733545): fms related tyrosine kinase 3 [K05092; EC 2.7.10.1]
FLT1 (102480253): fms related tyrosine kinase 1 [K05096; EC 2.7.10.1]
FLT4 (102482918): fms related tyrosine kinase 4 [K05097; EC 2.7.10.1]
KDR (102489981): kinase insert domain receptor [K05098; EC 2.7.10.1]
MET (102485847): MET proto-oncogene, receptor tyrosine kinase [K05099; EC 2.7.10.1]
TEK (102498017): TEK receptor tyrosine kinase [K05121; EC 2.7.10.1]
EPHA2 (102487364): EPH receptor A2 [K05103; EC 2.7.10.1]
GRB2 (102493080): growth factor receptor bound protein 2 [K04364]
GAB1 (102497468): GRB2 associated binding protein 1 [K09593]
GAB2 (102490988): GRB2 associated binding protein 2 [K08091]
SHC1 (102481002): SHC adaptor protein 1 [K06279]
SHC2 (102481863): SHC adaptor protein 2 [K17447]
SHC3 (102472295): SHC adaptor protein 3 [K17448]
SHC4 (102479734): SHC adaptor protein 4 [K17449]
PTPN11 (102485136): protein tyrosine phosphatase, non-receptor type 11 [K07293; EC 3.1.3.48]
102498455: tyrosine-protein phosphatase non-receptor type 11-like [K07293; EC 3.1.3.48]
SOS1 (102494629): SOS Ras/Rac guanine nucleotide exchange factor 1 [K03099]
SOS2 (102477222): SOS Ras/Rho guanine nucleotide exchange factor 2 [K03099]
PLCG1 (102469651): phospholipase C gamma 1 [K01116; EC 3.1.4.11]
PLCG2 (102483786): phospholipase C gamma 2 [K05859; EC 3.1.4.11]
RASGRP1 (102468376): RAS guanyl releasing protein 1 [K04350]
RASGRP2 (102468592): RAS guanyl releasing protein 2 [K12361]
RASGRP3 (102498774): RAS guanyl releasing protein 3 [K12362]
RASGRP4 (102492372): RAS guanyl releasing protein 4 [K12363]
102468690: T cell receptor alpha chain V region [K10784]
102498024: T cell receptor alpha chain V region [K10784]
102478258: T cell receptor alpha chain V region [K10784]
102481630: T-cell receptor beta chain V region [K10785]
102483735: T-cell receptor beta chain V region [K10785]
102485402: T-cell receptor beta chain V region [K10785]
102486266: T-cell receptor beta chain V region [K10785]
ZAP70 (102469719): zeta-chain (TCR) associated protein kinase 70kDa [K07360; EC 2.7.10.2]
LAT (102501507): linker for activation of T-cells [K07362]
HTR7 (102486834): 5-hydroxytryptamine receptor 7 [K04163]
GNB1 (102482352): G protein subunit beta 1 [K04536]
GNB2 (102484212): G protein subunit beta 2 [K04537]
GNB3 (102503265): G protein subunit beta 3 [K07825]
GNB5 (102487568): G protein subunit beta 5 [K04539]
GNG2 (102490695): G protein subunit gamma 2 [K07826]
GNG3 (102494820): G protein subunit gamma 3 [K04540]
GNG4 (102493758): G protein subunit gamma 4 [K04541]
102467951: guanine nucleotide-binding protein G(I)/G(S)/G(O) subunit gamma-5 [K04542]
GNG7 (102476928): G protein subunit gamma 7 [K04543]
GNG8 (102493874): G protein subunit gamma 8 [K04544]
GNG11 (102492339): G protein subunit gamma 11 [K04546]
GNG12 (102501535): G protein subunit gamma 12 [K04347]
GNG13 (102476704): G protein subunit gamma 13 [K04547]
GNGT1 (102491914): G protein subunit gamma transducin 1 [K04548]
GNGT2 (102495706): G protein subunit gamma transducin 2 [K04549]
PRKACB (102502506): protein kinase cAMP-activated catalytic subunit beta [K04345; EC 2.7.11.11]
PRKACA (102478525): protein kinase cAMP-activated catalytic subunit alpha [K04345; EC 2.7.11.11]
RASGRF1 (102482167): Ras protein specific guanine nucleotide releasing factor 1 [K04349]
RASGRF2 (102479101): Ras protein specific guanine nucleotide releasing factor 2 [K12326]
GRIN1 (102469683): glutamate ionotropic receptor NMDA type subunit 1 [K05208]
GRIN2A (102487925): glutamate ionotropic receptor NMDA type subunit 2A [K05209]
GRIN2B (102487806): glutamate ionotropic receptor NMDA type subunit 2B [K05210]
CALM3 (102493041): calmodulin 3 [K02183]
102484707: neo-calmodulin-like [K02183]
CALML5 (102479773): calmodulin like 5 [K02183]
CALML3 (102475973): calmodulin-like protein 3 [K02183]
102485493: calmodulin-like [K02183]
CALM1 (102472462): calmodulin 1 [K02183]
CALM2 (102493190): calmodulin 2 [K02183]
CALML6 (102468681): calmodulin like 6 [K02183]
CALMODULIN (102495258): calmodulin-alpha [K02183]
CALML4 (102483795): calmodulin like 4 [K02183]
HRAS (102493230): HRas proto-oncogene, GTPase [K02833]
KRAS (102500069): KRAS proto-oncogene, GTPase [K07827]
NRAS (102496534): neuroblastoma RAS viral oncogene homolog [K07828]
MRAS (102468234): muscle RAS oncogene homolog [K07831]
RRAS (102491386): related RAS viral (r-ras) oncogene homolog [K07829]
106734036: Ras-related protein R-Ras2 [K07830]
RRAS2 (102496329): ras-related protein R-Ras2 [K07830]
RASA1 (102503100): RAS p21 protein activator 1 [K04352]
RASA2 (102493211): RAS p21 protein activator 2 [K08053]
RASA3 (102474171): RAS p21 protein activator 3 [K12380]
RASA4B (102467921): ras GTPase-activating protein 4 [K17630]
SYNGAP1 (102491667): synaptic Ras GTPase activating protein 1 [K17631]
RASAL1 (102492287): RAS protein activator like 1 [K17632]
RASAL2 (102471187): RAS protein activator like 2 [K17633]
RASAL3 (102498434): RAS protein activator like 3 [K17634]
RASSF1 (102482534): Ras association domain family member 1 [K09850]
RASSF5 (102481620): Ras association domain family member 5 [K08015]
STK4 (102481933): serine/threonine kinase 4 [K04411]
TIAM1 (102500733): T-cell lymphoma invasion and metastasis 1 [K05731]
RAC1 (102479102): ras-related C3 botulinum toxin substrate 1 (rho family, small GTP binding protein Rac1) [K04392]
RAC2 (102495436): ras-related C3 botulinum toxin substrate 2 (rho family, small GTP binding protein Rac2) [K07860]
RAC3 (102494727): ras-related C3 botulinum toxin substrate 3 (rho family, small GTP binding protein Rac3) [K07861]
PAK1 (102495430): p21 (RAC1) activated kinase 1 [K04409; EC 2.7.11.1]
PAK2 (102472173): p21 (RAC1) activated kinase 2 [K04410; EC 2.7.11.1]
PAK3 (102500036): p21 (RAC1) activated kinase 3 [K05733; EC 2.7.11.1]
PAK4 (102499692): p21 (RAC1) activated kinase 4 [K05734; EC 2.7.11.1]
PAK5 (102474805): p21 (RAC1) activated kinase 5 [K05736; EC 2.7.11.1]
PAK6 (102493316): p21 (RAC1) activated kinase 6 [K05735; EC 2.7.11.1]
RHOA (102487039): ras homolog family member A [K04513]
PIK3CD (102500530): phosphatidylinositol-4,5-bisphosphate 3-kinase catalytic subunit delta [K00922; EC 2.7.1.153]
PIK3CB (102502163): phosphatidylinositol-4,5-bisphosphate 3-kinase catalytic subunit beta [K00922; EC 2.7.1.153]
PIK3CA (102483329): phosphatidylinositol 4,5-bisphosphate 3-kinase catalytic subunit alpha isoform [K00922; EC 2.7.1.153]
106736453: phosphatidylinositol 4,5-bisphosphate 3-kinase catalytic subunit alpha isoform-like [K00922; EC 2.7.1.153]
PIK3R2 (102469401): phosphoinositide-3-kinase regulatory subunit 2 [K02649]
PIK3R3 (102484444): phosphoinositide-3-kinase regulatory subunit 3 [K02649]
PIK3R1 (102484500): phosphoinositide-3-kinase regulatory subunit 1 [K02649]
AKT2 (102472172): AKT serine/threonine kinase 2 [K04456; EC 2.7.11.1]
AKT1 (102492771): AKT serine/threonine kinase 1 [K04456; EC 2.7.11.1]
AKT3 (102474297): AKT serine/threonine kinase 3 [K04456; EC 2.7.11.1]
IKBKG (102476758): inhibitor of nuclear factor kappa B kinase subunit gamma [K07210]
CHUK (102501308): conserved helix-loop-helix ubiquitous kinase [K04467; EC 2.7.11.10]
IKBKB (102467954): inhibitor of nuclear factor kappa B kinase subunit beta [K07209; EC 2.7.11.10]
NFKB1 (102487413): nuclear factor kappa B subunit 1 [K02580]
RELA (102490451): RELA proto-oncogene, NF-kB subunit [K04735]
BAD (102498069): BCL2 associated agonist of cell death [K02158]
BCL2L1 (102486626): BCL2 like 1 [K04570]
FOXO4 (102476837): forkhead box O4 [K12358]
FASLG (102502878): Fas ligand [K04389]
RALGAPA1 (102493661): Ral GTPase activating protein catalytic alpha subunit 1 [K25768]
RALGAPA2 (102482063): Ral GTPase activating protein catalytic alpha subunit 2 [K25768]
RALGAPB (102499679): Ral GTPase activating protein non-catalytic beta subunit [K25769]
RALGDS (102479691): ral guanine nucleotide dissociation stimulator [K08732]
RGL1 (102476820): ral guanine nucleotide dissociation stimulator like 1 [K17635]
RGL2 (102492496): ral guanine nucleotide dissociation stimulator like 2 [K17636]
RALA (102481337): RAS like proto-oncogene A [K07834]
RALB (102486756): RAS like proto-oncogene B [K07835]
PLD1 (102495205): phospholipase D1 [K01115; EC 3.1.4.4]
PLD2 (102499889): phospholipase D2 [K01115; EC 3.1.4.4]
EXOC2 (102482170): exocyst complex component 2 [K17637]
TBK1 (102484078): TANK binding kinase 1 [K05410; EC 2.7.11.10]
REL (102489095): REL proto-oncogene, NF-kB subunit [K09254]
MAPK10 (102475730): mitogen-activated protein kinase 10 [K04440; EC 2.7.11.24]
MAPK8 (102472233): mitogen-activated protein kinase 8 [K04440; EC 2.7.11.24]
MAPK9 (102497095): mitogen-activated protein kinase 9 [K04440; EC 2.7.11.24]
RALBP1 (102472235): ralA binding protein 1 [K08773]
CDC42 (102488344): cell division cycle 42 [K04393]
AFDN (102477954): afadin, adherens junction formation factor [K05702]
SHOC2 (102494279): SHOC2, leucine rich repeat scaffold protein [K19613]
RAF1 (102497488): Raf-1 proto-oncogene, serine/threonine kinase [K04366; EC 2.7.11.1]
MAP2K1 (102476496): mitogen-activated protein kinase kinase 1 [K04368; EC 2.7.12.2]
MAP2K2 (102483700): mitogen-activated protein kinase kinase 2 [K04369; EC 2.7.12.2]
MAPK1 (102496453): mitogen-activated protein kinase 1 [K04371; EC 2.7.11.24]
MAPK3 (102483057): mitogen-activated protein kinase 3 [K04371; EC 2.7.11.24]
PLA1A (102473695): phospholipase A1 member A [K13618; EC 3.1.1.111]
PLA2G5 (102497076): phospholipase A2 group V [K01047; EC 3.1.1.4]
PLA2G2F (102496651): phospholipase A2 group IIF [K01047; EC 3.1.1.4]
PLA2G2D (102501355): phospholipase A2 group IID [K01047; EC 3.1.1.4]
PLA2G2A (102501775): phospholipase A2 group IIA [K01047; EC 3.1.1.4]
PLA2G2E (102502195): phospholipase A2 group IIE [K01047; EC 3.1.1.4]
PLA2G2C (102499549): phospholipase A2 group IIC [K01047; EC 3.1.1.4]
PLA2G3 (102475773): phospholipase A2 group III [K01047; EC 3.1.1.4]
PLA2G10 (102476007): group 10 secretory phospholipase A2 [K01047; EC 3.1.1.4]
PLA2G1B (102501534): phospholipase A2 group IB [K01047; EC 3.1.1.4]
PLA2G12A (102480654): phospholipase A2 group XIIA [K01047; EC 3.1.1.4]
PLA2G12B (102488847): phospholipase A2 group XIIB [K01047; EC 3.1.1.4]
PLA2G4C (102473333): phospholipase A2 group IVC [K16342; EC 3.1.1.4]
PLA2G4E (102470223): phospholipase A2 group IVE [K16342; EC 3.1.1.4]
PLA2G4D (102471767): phospholipase A2 group IVD [K16342; EC 3.1.1.4]
JMJD7 (102472618): jmjC domain-containing protein 7 [K16342; EC 3.1.1.4]
PLA2G4F (102470647): phospholipase A2 group IVF [K16342; EC 3.1.1.4]
PLA2G4A (102477396): phospholipase A2 group IVA [K16342; EC 3.1.1.4]
PLA2G6 (102488703): phospholipase A2 group VI [K16343; EC 3.1.1.4]
PLA2G16 (102485578): HRAS-like suppressor 3 [K16817; EC 3.1.1.32, 3.1.1.4]
ELK1 (102494763): ELK1, ETS transcription factor [K04375]
ETS1 (102483908): ETS proto-oncogene 1, transcription factor [K02678]
ETS2 (102468142): ETS proto-oncogene 2, transcription factor [K21932]
BRAP (102494468): BRCA1 associated protein [K10632; EC 2.3.2.27]
KSR1 (102473433): kinase suppressor of ras 1 [K14958]
KSR2 (102479852): kinase suppressor of ras 2 [K18529; EC 2.7.11.1]
RAPGEF5 (102497002): Rap guanine nucleotide exchange factor 5 [K08019]
RAP1A (102475072): RAP1A, member of RAS oncogene family [K04353]
RAP1B (102472381): RAP1B, member of RAS oncogene family [K07836]
PLCE1 (102499439): phospholipase C epsilon 1 [K05860; EC 3.1.4.11]
PRKCA (102495954): protein kinase C alpha [K02677; EC 2.7.11.13]
PRKCB (102469271): protein kinase C beta [K19662; EC 2.7.11.13]
PRKCG (102497204): protein kinase C gamma [K19663; EC 2.7.11.13]
RIN1 (102496301): Ras and Rab interactor 1 [K17638]
ABL1 (102470554): ABL proto-oncogene 1, non-receptor tyrosine kinase [K06619; EC 2.7.10.2]
ABL2 (102477086): ABL proto-oncogene 2, non-receptor tyrosine kinase [K08887; EC 2.7.10.2]
RAB5A (102473232): RAB5A, member RAS oncogene family [K07887]
RAB5B (102500692): RAB5B, member RAS oncogene family [K07888]
RAB5C (102491203): RAB5C, member RAS oncogene family [K07889]
ARF6 (102476416): ADP ribosylation factor 6 [K07941]

## Compounds on the reference map, across all species
GDP; GTP; Calcium cation; Diacylglycerol; 3',5'-Cyclic AMP; D-myo-Inositol 1,4,5-trisphosphate; Phosphatidylinositol-3,4,5-trisphosphate

## Related pathways
MAPK signaling pathway; Rap1 signaling pathway; Calcium signaling pathway; Endocytosis; PI3K-Akt signaling pathway; T cell receptor signaling pathway; Long-term potentiation; Regulation of actin cytoskeleton
